Amino acid metabolism > biosynthesis > glutamate family > histidine > ribose-phosphate diphosphokinase
Quercus lobata, MapMan bin assignment (PLAZA 5.0)

Identifier: 4.1.1.2.1
Parent bin: Amino acid metabolism > biosynthesis > glutamate family > histidine

Genes assigned to this bin (2):
- QL08p044210
- PRS3 (phosphoribosyl pyrophosphate (PRPP) synthase 3)
